Organism: Vibrio maritimus. Proteins placed by automatic annotation (unreviewed entries).

Sub-pathway: UDP from UMP (UMPK route)
Step 1 of 1: UMP kinase (EC 2.7.4.22). Genes: pyrH (F1AP72), pyrH (JCM19235_1526, A0A090S5B3)
  UMP + ATP = UDP + ADP [RHEA:24400]

Sub-pathway: CTP from UDP
Step 2 of 2: CTP synthase (glutamine hydrolyzing) (EC 6.3.4.2). Genes: JCM19235_776 (A0A090RVG4), JCM19240_6007 (A0A090SXT4)
  UTP + L-glutamine + ATP + H2O = CTP + L-glutamate + ADP + phosphate + 2 H(+) [RHEA:26426]

Pathway: CTP biosynthesis via de novo pathway (pyrimidine metabolism) in Vibrio maritimus.
